Pathway: Pentose phosphate pathway - Acinetobacter lanii
KEGG pathway alj00030
Organism: Acinetobacter lanii (Prokaryotes > Bacteria > other Gammaproteobacteria > Acinetobacter)
Genes are placed on KEGG's reference pathway by orthology. The organism may not use every step.
Class: Metabolism > Carbohydrate metabolism

The pentose phosphate pathway is a process of glucose turnover that produces NADPH as reducing equivalents and pentoses as essential parts of nucleotides. There are two different phases in the pathway. One is irreversible oxidative phase in which glucose-6P is converted to ribulose-5P by oxidative decarboxylation, and NADPH is generated. The other is reversible non-oxidative phase in which phosphorylated sugars are interconverted to generate xylulose-5P, ribulose-5P, and ribose-5P. Phosphoribosyl pyrophosphate (PRPP) formed from ribose-5P is an activated compound used in the biosynthesis of histidine and purine/pyrimidine nucleotides. This pathway map also shows the Entner-Doudoroff pathway where 6-P-gluconate is dehydrated and then cleaved into pyruvate and glyceraldehyde-3P.

## Pentose phosphate pathway, non-oxidative phase, fructose-6P => ribose-5P (module M00007, complete in this genome)
Step 1: D-Fructose 6-phosphate + D-Glyceraldehyde 3-phosphate <=> D-Erythrose 4-phosphate + D-Xylulose 5-phosphate (R01067, EC 2.2.1.1). Catalysed by transketolase: tkt (G8D99_06640).
Step 2: D-Erythrose 4-phosphate + D-Fructose 6-phosphate <=> Sedoheptulose 7-phosphate + D-Glyceraldehyde 3-phosphate. Sedoheptulose 7-phosphate + D-Glyceraldehyde 3-phosphate <=> D-Erythrose 4-phosphate + D-Fructose 6-phosphate (R08575, EC 2.2.1.2). Catalysed by transaldolase: tal (G8D99_09315).
Step 3: Sedoheptulose 7-phosphate + D-Glyceraldehyde 3-phosphate <=> D-Ribose 5-phosphate + D-Xylulose 5-phosphate (R01641, EC 2.2.1.1). Catalysed by transketolase: tkt.
Step 4: D-Xylulose 5-phosphate <=> D-Ribulose 5-phosphate. D-Ribulose 5-phosphate <=> D-Xylulose 5-phosphate (R01529, EC 5.1.3.1). Catalysed by ribulose-phosphate 3-epimerase: rpe (G8D99_12015).
Step 5: D-Ribulose 5-phosphate <=> D-Ribose 5-phosphate. D-Ribose 5-phosphate <=> D-Ribulose 5-phosphate (R01056, EC 5.3.1.6). Catalysed by ribose 5-phosphate isomerase A: rpiA (G8D99_06960).

## Pentose phosphate pathway (Pentose phosphate cycle) (module M00004, partly present)
Step 1: beta-D-Glucose 6-phosphate => D-Glucono-1,5-lactone 6-phosphate. Reaction R02736 or R10907. No gene is listed for this step.
Step 2: D-Glucono-1,5-lactone 6-phosphate => 6-Phospho-D-gluconate. D-Glucono-1,5-lactone 6-phosphate + H2O <=> 6-Phospho-D-gluconate (R02035, EC 3.1.1.31). Catalysed by 6-phosphogluconolactonase: G8D99_08345.
Step 3: 6-Phospho-D-gluconate => D-Ribulose 5-phosphate. Reaction R01528 or R10221. No gene is listed for this step.
Step 4: D-Ribulose 5-phosphate <=> D-Xylulose 5-phosphate. Reaction R01529 (rpe), as in step 4 of module M00007.
Step 5: From the product of step 3: D-Ribulose 5-phosphate <=> D-Ribose 5-phosphate. Reaction R01056 (rpiA), as in step 5 of module M00007.
Step 6: D-Ribose 5-phosphate + D-Xylulose 5-phosphate <=> Sedoheptulose 7-phosphate + D-Glyceraldehyde 3-phosphate. Reaction R01641 (tkt), as in step 3 of module M00007.
Step 7: Sedoheptulose 7-phosphate + D-Glyceraldehyde 3-phosphate <=> D-Erythrose 4-phosphate + D-Fructose 6-phosphate. Reaction R08575 (tal), as in step 2 of module M00007.
Step 8: D-Erythrose 4-phosphate + D-Xylulose 5-phosphate <=> D-Fructose 6-phosphate + D-Glyceraldehyde 3-phosphate. Reaction R01067 (tkt), as in step 1 of module M00007.
Step 9: D-Fructose 6-phosphate <=> alpha-D-Glucose 6-phosphate. alpha-D-Glucose 6-phosphate <=> D-Fructose 6-phosphate (R13199, EC 5.3.1.9). Catalysed by glucose-6-phosphate isomerase: pgi (G8D99_14985).
Step 10: alpha-D-Glucose 6-phosphate <=> beta-D-Glucose 6-phosphate (R02739, EC 5.3.1.9). Catalysed by glucose-6-phosphate isomerase: pgi.

## Further reactions
  D-Fructose 1,6-bisphosphate <=> D-Glyceraldehyde 3-phosphate. D-Fructose 1,6-bisphosphate <=> Glycerone phosphate + D-Glyceraldehyde 3-phosphate (R01068, EC 4.1.2.13). Catalysed by fructose-bisphosphate aldolase, class II: G8D99_09145.
  D-Ribose 5-phosphate <=> 5-Phospho-alpha-D-ribose 1-diphosphate. ATP + D-Ribose 5-phosphate <=> AMP + 5-Phospho-alpha-D-ribose 1-diphosphate (R01049, EC 2.7.6.1). Catalysed by ribose-phosphate pyrophosphokinase: G8D99_11220.
  D-Fructose 1,6-bisphosphate => D-Fructose 6-phosphate. D-Fructose 1,6-bisphosphate + H2O <=> D-Fructose 6-phosphate + Orthophosphate (R00762, EC 3.1.3.11). Catalysed by fructose-1,6-bisphosphatase I: G8D99_04910.
  alpha-D-Glucose 6-phosphate <=> beta-D-Fructose 6-phosphate (R02740, EC 5.3.1.9). Catalysed by glucose-6-phosphate isomerase: pgi.
  D-Gluconic acid <=> 2-Keto-D-gluconic acid. D-Gluconic acid + NADP+ <=> 2-Keto-D-gluconic acid + NADPH + H+ (R01739, EC 1.1.1.215). Catalysed by glyoxylate/hydroxypyruvate/2-ketogluconate reductase: G8D99_05440.
  alpha-D-Ribose 1-phosphate <=> D-Ribose 5-phosphate (R01057, EC 5.4.2.2). Catalysed by phosphomannomutase / phosphoglucomutase: G8D99_11830.
  D-Glucose => D-Glucono-1,5-lactone. D-Glucose + Ubiquinone <=> D-Glucono-1,5-lactone + Ubiquinol (R06620, EC 1.1.5.2). Catalysed by quinoprotein glucose dehydrogenase: G8D99_01830, G8D99_02775.

## Compounds on the reference map, across all species
Pyruvate; D-Glucose; D-Fructose 6-phosphate; D-Ribose 5-phosphate; D-Glyceraldehyde 3-phosphate; 5-Phospho-alpha-D-ribose 1-diphosphate; D-Ribose; 3-Phospho-D-glycerate; D-Glucono-1,5-lactone; D-Ribulose 5-phosphate; 2-Dehydro-3-deoxy-D-gluconate; beta-D-Glucose; D-Xylulose 5-phosphate; D-Gluconic acid; D-Glycerate; D-Erythrose 4-phosphate; 6-Phospho-D-gluconate; D-Fructose 1,6-bisphosphate; D-Glyceraldehyde; alpha-D-Ribose 1-phosphate; 2-Phospho-D-glycerate; alpha-D-Glucose 6-phosphate; 2-Deoxy-D-ribose 1-phosphate; 2-Deoxy-D-ribose 5-phosphate; D-Ribose 1,5-bisphosphate; beta-D-Glucose 6-phosphate; D-Ribulose 1,5-bisphosphate; 6-Phospho-2-dehydro-D-gluconate; D-Glucono-1,5-lactone 6-phosphate; Deoxyribose; Sedoheptulose; 2-Amino-2-deoxy-D-gluconate; 2-Dehydro-3-deoxy-6-phospho-D-gluconate; Sedoheptulose 7-phosphate; D-arabino-Hex-3-ulose 6-phosphate; 2-Keto-D-gluconic acid; D-Glucosaminate-6-phosphate

## Modules complete in this genome
  PRPP biosynthesis, ribose-5P => PRPP (M00005)
  Pentose phosphate pathway, non-oxidative phase, fructose-6P => ribose-5P (M00007)

## Related pathways
  Glycolysis / Gluconeogenesis; Pentose and glucuronate interconversions; Galactose metabolism; Purine metabolism; Pyrimidine metabolism; Histidine metabolism; Glyoxylate and dicarboxylate metabolism; Vitamin B6 metabolism
